Organism: Zostera marina
Source: MapMan bin assignment (PLAZA 5.0)

Component RPA1 (3):
Zosma03g25520, Zosma05g00750, Zosma06g09780

Component RPA2 (2):
Zosma01g40160, Zosma03g12570

Component RPA3 (2):
Zosma01g27710, Zosma01g27800

MapMan bin: Cell cycle organisation > mitosis and meiosis > meiotic recombination > DNA strand exchange > RPA presynaptic filament assembly factor complex
Identifier: 13.3.5.4.4
Parent bin: Cell cycle organisation > mitosis and meiosis > meiotic recombination > DNA strand exchange
Child terms with annotated genes: Cell cycle organisation > mitosis and meiosis > meiotic recombination > DNA strand exchange > RPA presynaptic filament assembly factor complex > component RPA1 (3); Cell cycle organisation > mitosis and meiosis > meiotic recombination > DNA strand exchange > RPA presynaptic filament assembly factor complex > component RPA2 (2); Cell cycle organisation > mitosis and meiosis > meiotic recombination > DNA strand exchange > RPA presynaptic filament assembly factor complex > component RPA3 (2)
